Path2Models BMID000000141859: Glutathione metabolism
Organism: Malassezia globosa (strain ATCC MYA-4612 / CBS 7966)
22 reactions and 19 genes.
The model assigns no subsystems; reactions are grouped by the KEGG pathway of their KEGG reaction, so a group may be only a fragment of its pathway. Arrows are two-way because the pipeline did not curate directions.

reaction | equation | compartment | EC | gene rule | PMID
MNXR2456_i: D-glucose-6-phosphate:NADP+ 1-oxidoreductase | H(+) + 6-O-phosphono-D-glucono-1,5-lactone + NADPH <-> NADP(+) + beta-D-glucose 6-phosphate(2-) | intracellular | 1.1.1.49 | MGL_3189 | -
MNXR2793_i: 6-phospho-D-gluconate:NADP+ 2-oxidoreductase (decarboxylating) | CO(2) + D-ribulose 5-phosphate(2-) + NADPH <-> 6-phosphonatooxy-D-gluconate + NADP(+) | intracellular | 1.1.1.-, 1.1.1.44 | MGL_3885 | -
MNXR31729_i: Isocitrate:NADP+ oxidoreductase (decarboxylating) | CO(2) + 2-oxoglutarate + NADPH <-> NADP(+) + isocitrate(3-) | intracellular | 1.1.1.42 | MGL_1821 or MGL_0301 or MGL_0302 | -
MNXR2826_i: glutathione:NADP+ oxidoreductase | H(+) + glutathione disulfide(2-) + NADPH <-> NADP(+) + 2 glutathione | intracellular | 1.6.4.2, 1.8.1.7 | MGL_1130 | -
MNXR2828_i: glutathione:hydrogen-peroxide oxidoreductase | hydrogen peroxide + 2 glutathione <-> glutathione disulfide(2-) + 2 H2O | intracellular | 1.11.1.9 | MGL_0721 | -
MNXR2832_i: gamma-L-glutamyl-L-cysteine:glycine ligase (ADP-forming) | H(+) + glutathione + ADP + phosphate <-> glycine + ATP + L-gamma-glutamyl-L-cysteinate(1-) | intracellular | 6.3.2.3 | MGL_0734 | -
MNXR32879_i: L-glutamate:L-cysteine gamma-ligase (ADP-forming) | H(+) + L-gamma-glutamyl-L-cysteinate(1-) + ADP + phosphate <-> ATP + L-cysteine zwitterion + L-glutamate | intracellular | 6.3.2.2 | MGL_2630 | -
MNXR718_i: L-cysteinylglycine dipeptidase | H2O + L-cysteinylglycine <-> glycine + L-cysteine zwitterion | intracellular | 3.4.11.1, 3.4.11.2, 3.4.11.23, 3.4.13.-, 3.4.13.18, 3.4.13.3 | MGL_1318 or MGL_2384 | -
MNXR15854_i: R04951 | H2O + R-S-Cysteinylglycine <-> S-alkyl-L-cysteine + glycine | intracellular | 3.4.11.1, 3.4.11.2, 3.4.11.23, 3.4.13.- | MGL_1318 or MGL_2384 | -
MNXR48635_i: (5-Glutamyl)-peptide:amino-acid 5-glutamyltransferase | H2O + R-S-Glutathione <-> H(+) + R-S-Cysteinylglycine + L-glutamate | intracellular | 2.3.2.2 | MGL_0458 | -
MNXR31648_i: glutathione gamma-glutamylaminopeptidase | H2O + glutathione <-> L-cysteinylglycine + L-glutamate | intracellular | 2.3.2.2, 3.4.11.4, 3.4.19.13 | MGL_0458 | -
MNXR54737_i: glutathione:L-amino-acid 5-glutamyltransferase | H(+) + an L-amino acid + glutathione <-> 5-L-glutamyl amino acid + L-cysteinylglycine | intracellular | 2.3.2.2 | MGL_0458 | -
MNXR33124_i: 5-oxo-L-proline amidohydrolase (ATP-hydrolysing) | 2 H2O + ATP + 5-oxo-L-prolinate <-> H(+) + ADP + L-glutamate + phosphate | intracellular | 3.5.2.9 | MGL_0841 | -
MNXR51629_i: RX:glutathione R-transferase | hexyl group + R-S-Glutathione <-> glutathione + RX | intracellular | 2.5.1.18 | MGL_2109 or MGL_3875 | -
MNXR15452_i: trypanathione:NADP+ oxidoreductase | H(+) + trypanothione disulfide(1+) + NADPH <-> trypanothione(1+) + NADP(+) | intracellular | 1.8.1.12 | MGL_1749 or MGL_1758 | -
MNXR18054_i: 2'-deoxyribonucleoside-diphosphate:trypanothione-disulfide 2'-oxidoreductase | H2O + 2'-deoxyribonucleoside diphosphate + trypanothione disulfide(1+) <-> trypanothione(1+) + ribonucleoside diphosphate | intracellular | 1.17.4.1 | MGL_1749 or MGL_1758 | -
MNXR60754_i: trypanothione:hydroperoxide oxidoreductase | H2O + trypanothione disulfide(1+) + a primary alcohol <-> trypanothione(1+) + alkyl hydroperoxide | intracellular | 1.11.1.15 | MGL_1749 or MGL_1758 | -
MNXR18053_i: 2'-deoxyribonucleoside-diphosphate:tryparedoxin-disulfide 2'-oxidoreductase | H2O + 2'-deoxyribonucleoside diphosphate + Tryparedoxin disulfide <-> ribonucleoside diphosphate + Tryparedoxin | intracellular | 1.17.4.1 | MGL_1749 or MGL_1758 | -
MNXR3986_i: L-ornithine carboxy-lyase (putrescine-forming) | H(+) + L-ornithinium(1+) <-> putrescine + CO(2) | intracellular | 4.1.1.17 | MGL_0475 | -
MNXR4892_i: S-adenosylmethioninamine:putrescine 3-aminopropyltransferase | H(+) + spermidine(3+) + 5'-S-methyl-5'-thioadenosine <-> putrescine + S-adenosylmethioninaminium | intracellular | 2.5.1.16 | MGL_1529 | -
MNXR4895_i: S-adenosylmethioninamine:spermidine 3-aminopropyltransferase | H(+) + 5'-S-methyl-5'-thioadenosine + spermine(4+) <-> spermidine(3+) + S-adenosylmethioninaminium | intracellular | 2.5.1.16, 2.5.1.22 | MGL_1529 | -
MNXR60752_i: S-adenosylmethioninamine:cadaverine 3-aminopropyltransferase | H(+) + 5'-S-methyl-5'-thioadenosine + aminopropylcadaverine <-> S-adenosylmethioninaminium + cadaverine | intracellular | 2.5.1.16 | MGL_1529 | -